# Traes_1AL_A9FB6BF52 targets (part 7 of 13)

Organism: Triticum aestivum
Source: PlantRegMap

Genes with the motif in their promoter, continued:
Traes_2DS_43CBE4F79, Traes_2DS_45386FEBF, Traes_2DS_45F8CE226, Traes_2DS_45F92FDF3, Traes_2DS_46379020A, Traes_2DS_470059BC4, Traes_2DS_47717E715, Traes_2DS_4A8240E31, Traes_2DS_4C8E5F416, Traes_2DS_4CD4C5AAD, Traes_2DS_4E48D1A97, Traes_2DS_4E7D5E94B, Traes_2DS_4E9D54D8B, Traes_2DS_4EA42CAD7, Traes_2DS_4F6BA4A13, Traes_2DS_4F83E987A, Traes_2DS_4FD37331F, Traes_2DS_5050B80F0, Traes_2DS_508DC9C66, Traes_2DS_51CCC69F4, Traes_2DS_538378717, Traes_2DS_53A082B2C, Traes_2DS_573D41BEB, Traes_2DS_57818F05A, Traes_2DS_57FEA8C69,
Traes_2DS_580955DCD, Traes_2DS_58A206074, Traes_2DS_5913D3C50, Traes_2DS_591A6879B, Traes_2DS_5A96C7B53, Traes_2DS_5B2DCCCBD, Traes_2DS_5B39059A2, Traes_2DS_5C64D0A42, Traes_2DS_5C8A4D416, Traes_2DS_5CE0A969D, Traes_2DS_5D09437DA, Traes_2DS_5D0D6CE9A, Traes_2DS_5E54B8D97, Traes_2DS_5F1F6D808, Traes_2DS_5FA136FBB, Traes_2DS_5FC457D47, Traes_2DS_6010EDA03, Traes_2DS_60B3ED434, Traes_2DS_60B3ED4341, Traes_2DS_60B3ED4342, Traes_2DS_60EA2CD7E, Traes_2DS_61CF31341, Traes_2DS_64C1160C5, Traes_2DS_64EC7E533, Traes_2DS_64F37A63E,
Traes_2DS_651F3DCBE, Traes_2DS_661AA2377, Traes_2DS_66348DD08, Traes_2DS_6638D8E9A, Traes_2DS_66DA423D1, Traes_2DS_6770B533E, Traes_2DS_688B07E1E, Traes_2DS_6B79F7E51, Traes_2DS_6C34B489A, Traes_2DS_6C351FD1B, Traes_2DS_6C398CE9A, Traes_2DS_6C7B7F808, Traes_2DS_6CC925A22, Traes_2DS_6CCBE2BA7, Traes_2DS_6DAA1DD8D, Traes_2DS_6DB0369D0, Traes_2DS_6E24A6653, Traes_2DS_6FACE8ED2, Traes_2DS_724FFE15E, Traes_2DS_73D197461, Traes_2DS_742323D13, Traes_2DS_7953B370A, Traes_2DS_795D042B8, Traes_2DS_7A7CEA0F6, Traes_2DS_7C9C33E09,
Traes_2DS_7DAA4A239, Traes_2DS_7E4AADF01, Traes_2DS_7E8934309, Traes_2DS_7EDB434AD, Traes_2DS_7F2C9D066, Traes_2DS_817FB30A1, Traes_2DS_82138AABF, Traes_2DS_82C34F5AF, Traes_2DS_8385DDCDC, Traes_2DS_84B0B1272, Traes_2DS_84C7C7647, Traes_2DS_856751083, Traes_2DS_86168511B, Traes_2DS_86FDBD81F, Traes_2DS_87CA4E8C1, Traes_2DS_882824CAE, Traes_2DS_892E16682, Traes_2DS_896F9F33B, Traes_2DS_8A6C4EC25, Traes_2DS_8B0C89E6F, Traes_2DS_8B6A73B45, Traes_2DS_8D3BB31F7, Traes_2DS_8D548B151, Traes_2DS_8DCB85D1D, Traes_2DS_8DCB85D1D1,
Traes_2DS_8E19439CF, Traes_2DS_8E8C066DF, Traes_2DS_8F29418B0, Traes_2DS_90621ECF4, Traes_2DS_91477C666, Traes_2DS_921A52622, Traes_2DS_92BCAA159, Traes_2DS_942F31845, Traes_2DS_9430AAD52, Traes_2DS_9524A585A, Traes_2DS_954CBB92C, Traes_2DS_9570A4143, Traes_2DS_95A2D337C, Traes_2DS_9698ADBC2, Traes_2DS_970A1A8BC, Traes_2DS_9721B4EA5, Traes_2DS_9774EE6CE, Traes_2DS_97BC02733, Traes_2DS_97BDB0BA7, Traes_2DS_981F332F2, Traes_2DS_9826E6A9D, Traes_2DS_982D78A80, Traes_2DS_99538A3AE, Traes_2DS_999FE01631, Traes_2DS_9A99C3160,
Traes_2DS_9C0C983B2, Traes_2DS_9C87F609A, Traes_2DS_9D4521586, Traes_2DS_9DC4D07BB, Traes_2DS_9E12D5305, Traes_2DS_9F0271D1E, Traes_2DS_9FEE99EF1, Traes_2DS_A06773E29, Traes_2DS_A1EC4DD64, Traes_2DS_A230B58ED, Traes_2DS_A2390357D, Traes_2DS_A270E9A2B, Traes_2DS_A31DE37FE, Traes_2DS_A31FA5562, Traes_2DS_A3F7307B8, Traes_2DS_A58417EF4, Traes_2DS_A5B0DB915, Traes_2DS_A5B4C6016, Traes_2DS_A63DED725, Traes_2DS_A6A088AFC, Traes_2DS_A886F6C92, Traes_2DS_A8B6703C5, Traes_2DS_A8EFEFC07, Traes_2DS_A94522E7C, Traes_2DS_AA3E486F3,
Traes_2DS_AD8820C42, Traes_2DS_AD9E4B4DA, Traes_2DS_AE68304C7, Traes_2DS_AFE5727A7, Traes_2DS_B0068A919, Traes_2DS_B174E583E, Traes_2DS_B2EE8FA0B, Traes_2DS_B4168D8AF, Traes_2DS_B41BCDE8A, Traes_2DS_B436C6270, Traes_2DS_B58658916, Traes_2DS_B6F975D58, Traes_2DS_B70314DC1, Traes_2DS_B70EEBC4E, Traes_2DS_B81752301, Traes_2DS_B88E0139E, Traes_2DS_BA59D98A9, Traes_2DS_BD3856CD8, Traes_2DS_BD5DF4D57, Traes_2DS_BF02A75C5, Traes_2DS_C075397A8, Traes_2DS_C1D656903, Traes_2DS_C53EC62E8, Traes_2DS_C5A2D280A, Traes_2DS_C69824B98,
Traes_2DS_C6B631387, Traes_2DS_C83B7F5CF, Traes_2DS_C866A54F1, Traes_2DS_C8CA39D44, Traes_2DS_C8CC2F963, Traes_2DS_C9412B8CF, Traes_2DS_C9D964A46, Traes_2DS_CA8BBFA52, Traes_2DS_CA9F53770, Traes_2DS_CAC18DAA3, Traes_2DS_CC7470B23, Traes_2DS_D0816D90C, Traes_2DS_D0991BCED, Traes_2DS_D0991BCED1, Traes_2DS_D0C6E1CEE, Traes_2DS_D106620BE, Traes_2DS_D10B853E3, Traes_2DS_D13570D0D, Traes_2DS_D20C21276, Traes_2DS_D2EF60FE1, Traes_2DS_D42F0D96B, Traes_2DS_D4A65F707, Traes_2DS_D5428D609, Traes_2DS_D61EB98FD, Traes_2DS_D690D8166,
Traes_2DS_D6FC51893, Traes_2DS_D76AB139C, Traes_2DS_D7799B2CD, Traes_2DS_D8F139C21, Traes_2DS_D914779EA, Traes_2DS_D978D530B, Traes_2DS_DA770AB60, Traes_2DS_DBEEEE970, Traes_2DS_DC417840C, Traes_2DS_DC6CAE528, Traes_2DS_DC86DEEAD, Traes_2DS_DD94DCFB7, Traes_2DS_DDE572DEC, Traes_2DS_DE678DC0D, Traes_2DS_DE9475523, Traes_2DS_E04C2AAA3, Traes_2DS_E1537CBD1, Traes_2DS_E2C86DD0E, Traes_2DS_E2FD28BBC, Traes_2DS_E3BD9A5C6, Traes_2DS_E3D10BE21, Traes_2DS_E5E62E1DF, Traes_2DS_E627C4F49, Traes_2DS_E6F8B8DE0, Traes_2DS_E74DF5D13,
Traes_2DS_E77C37438, Traes_2DS_E787AA7EF, Traes_2DS_E88D10B93, Traes_2DS_E88D3B94E, Traes_2DS_E934D5999, Traes_2DS_EB6F9DE99, Traes_2DS_EBBA04F2E, Traes_2DS_EDBF2EF6D, Traes_2DS_EE17BA910, Traes_2DS_EE9E20626, Traes_2DS_EFDF20C1F, Traes_2DS_F005701AA1, Traes_2DS_F0508B970, Traes_2DS_F22045BB0, Traes_2DS_F24B59683, Traes_2DS_F42A30504, Traes_2DS_F510E65AE, Traes_2DS_F5C7BB2A5, Traes_2DS_F64025F981, Traes_2DS_F6B4C05C5, Traes_2DS_F941031D6, Traes_2DS_F9FDF987E, Traes_2DS_FA94FA8BC, Traes_2DS_FAF85C3A2, Traes_2DS_FBA6F9A84,
Traes_2DS_FC7D2B346, Traes_2DS_FC7DF056B, Traes_2DS_FD31C0778, Traes_2DS_FF6F7DD4A, Traes_2DS_FF9614A8B, Traes_3AL_00566B27E, Traes_3AL_0181F7824, Traes_3AL_0187ECBAC, Traes_3AL_01A38F2DA, Traes_3AL_01A556147, Traes_3AL_07F1A5484, Traes_3AL_09042FCEC, Traes_3AL_096A543E1, Traes_3AL_0A1A8A5D1, Traes_3AL_0A7CF05D0, Traes_3AL_0BF91B735, Traes_3AL_0EBF45621, Traes_3AL_0F225F517, Traes_3AL_0FF2B47AC, Traes_3AL_0FFDB21D6, Traes_3AL_100F4B2F4, Traes_3AL_10A1A8DE3, Traes_3AL_10AC1767F, Traes_3AL_12B53AB09, Traes_3AL_150454456,
Traes_3AL_152A7186A, Traes_3AL_16705CE25, Traes_3AL_18A6B6ED8, Traes_3AL_194FF20FA, Traes_3AL_1B542F920, Traes_3AL_1CCADA61B, Traes_3AL_1DE918F8E, Traes_3AL_1E254DBE9, Traes_3AL_20BAF937E, Traes_3AL_21A21E2CB, Traes_3AL_21BCC9598, Traes_3AL_2257408CA, Traes_3AL_2280BD4FA, Traes_3AL_23CC569AF, Traes_3AL_23D8F56A8, Traes_3AL_24752A53F, Traes_3AL_294877B24, Traes_3AL_297F6EDCE, Traes_3AL_2B3C8DD9E, Traes_3AL_2D0B3FAEF, Traes_3AL_3088C0E06, Traes_3AL_30A9DFC2D, Traes_3AL_3236D465A, Traes_3AL_335A99F4D, Traes_3AL_34865D5E1,
Traes_3AL_367B04E24, Traes_3AL_37AF16DCA, Traes_3AL_388505B36, Traes_3AL_38FF42AD5, Traes_3AL_38FF42AD51, Traes_3AL_39AE35DEA, Traes_3AL_3C5FB4456, Traes_3AL_3DBA1DA98, Traes_3AL_3E120EB98, Traes_3AL_4348C99C2, Traes_3AL_434B2B508, Traes_3AL_469BDE4E4, Traes_3AL_46CCF61AA, Traes_3AL_48364E4D8, Traes_3AL_48E47B052, Traes_3AL_4AB0B1D76, Traes_3AL_4EC74A033, Traes_3AL_5055EA002, Traes_3AL_50575ADC9, Traes_3AL_50DE37D17, Traes_3AL_517E3BA78, Traes_3AL_52107CB7C, Traes_3AL_548D4BE9A, Traes_3AL_56CA22A91, Traes_3AL_57041D8D01,
Traes_3AL_58393F531, Traes_3AL_5A716129C, Traes_3AL_5D9805BF9, Traes_3AL_5E0C7F7F8, Traes_3AL_644B395D7, Traes_3AL_653328E24, Traes_3AL_66A5CCFDB, Traes_3AL_66B3C6DAF, Traes_3AL_67ECA2932, Traes_3AL_67F605C27, Traes_3AL_68539DDAD, Traes_3AL_6AA4514CE, Traes_3AL_6ACA8B4C9, Traes_3AL_6B5FBBB41, Traes_3AL_6E23C9C31, Traes_3AL_6E5C3E3E7, Traes_3AL_700D19491, Traes_3AL_730255B9F, Traes_3AL_73556A6EF, Traes_3AL_74335C8E1, Traes_3AL_7498B1849, Traes_3AL_75F950214, Traes_3AL_77E3592B2, Traes_3AL_7BCADDE08, Traes_3AL_7D2AB63CD,
Traes_3AL_7DAF3DA68, Traes_3AL_7E1F8AC6D, Traes_3AL_7E826C47E, Traes_3AL_7F7564072, Traes_3AL_7F9A9BF41, Traes_3AL_838AB2D97, Traes_3AL_84025DA44, Traes_3AL_85E5B9193, Traes_3AL_8668C25DB, Traes_3AL_870ED1951, Traes_3AL_888210166, Traes_3AL_89057E6A7, Traes_3AL_89A8D8809, Traes_3AL_8A3E89EE7, Traes_3AL_8A49312AB, Traes_3AL_8C940812D, Traes_3AL_8D73286B4, Traes_3AL_8E21C26A3, Traes_3AL_8EC5476B6, Traes_3AL_923CB3213, Traes_3AL_92BF3EFDE, Traes_3AL_9321D26CA, Traes_3AL_940E36346, Traes_3AL_9420119D5, Traes_3AL_95403ABBA,
Traes_3AL_9AC3689B7, Traes_3AL_9C9F6D261, Traes_3AL_9DD0FE893, Traes_3AL_9EFDF544B, Traes_3AL_A2AABF131, Traes_3AL_A473E9B79, Traes_3AL_A60955C82, Traes_3AL_A966AD43D, Traes_3AL_AFA84647F, Traes_3AL_AFAC3BC9F, Traes_3AL_B0460F201, Traes_3AL_B363E684D, Traes_3AL_B363E684D1, Traes_3AL_B9A32D1E8, Traes_3AL_BAAD1325D, Traes_3AL_BCBA141A8, Traes_3AL_BCC5B792C, Traes_3AL_C0AAFADA5, Traes_3AL_C3F4BF5B9, Traes_3AL_C49C38126, Traes_3AL_C4FD3D62A, Traes_3AL_C6FD80045, Traes_3AL_C9606FE83, Traes_3AL_CF10A04DA, Traes_3AL_CF23C16CE,
Traes_3AL_D002DACEE, Traes_3AL_D26C8906B, Traes_3AL_D45D61EB0, Traes_3AL_D7DB1E8CA, Traes_3AL_DC1B1A6D3, Traes_3AL_DDD7627D7, Traes_3AL_E15419B88, Traes_3AL_E1B45AA9C, Traes_3AL_E48D96E6C, Traes_3AL_E4B286DAD, Traes_3AL_E5BB092DA, Traes_3AL_E5CB24F80, Traes_3AL_E615D43E4, Traes_3AL_E7124368C, Traes_3AL_E7748FDB2, Traes_3AL_E8C6D2761, Traes_3AL_E8CC93F9D, Traes_3AL_EA5C3018D, Traes_3AL_EC88E6551, Traes_3AL_EEEA5630E, Traes_3AL_F067BB20E, Traes_3AL_FB7B7D399, Traes_3AS_007024113, Traes_3AS_01D9DAFC2, Traes_3AS_026945785,
Traes_3AS_02FBA2155, Traes_3AS_0884C8870, Traes_3AS_0887D5EC6, Traes_3AS_0945162AC, Traes_3AS_0B9B883CA, Traes_3AS_0CD56F04D, Traes_3AS_0CD56F04D1, Traes_3AS_0FFE829A9, Traes_3AS_11F40C671, Traes_3AS_1246CCE82, Traes_3AS_164018244, Traes_3AS_164B9E11F, Traes_3AS_19984103A, Traes_3AS_1ECE021AD, Traes_3AS_2091C5215, Traes_3AS_23116C584, Traes_3AS_256A57167, Traes_3AS_2572C1790, Traes_3AS_26C0BDFE4, Traes_3AS_29C0BF60A, Traes_3AS_2B0C4B080, Traes_3AS_2F9877C42, Traes_3AS_3532B7022, Traes_3AS_3715C0FA8, Traes_3AS_396386369,
Traes_3AS_3ECF4D6D9, Traes_3AS_3ED4EC680, Traes_3AS_3EEB9370D, Traes_3AS_4012B35C8, Traes_3AS_4446297C5, Traes_3AS_44927A043, Traes_3AS_45C7AACB0, Traes_3AS_4700D89FC, Traes_3AS_475B27CF6, Traes_3AS_47EF0A15F, Traes_3AS_48134CD44, Traes_3AS_48B8532F4, Traes_3AS_49390E32A, Traes_3AS_4962951DA, Traes_3AS_4A308DDAA, Traes_3AS_4AEA0E806, Traes_3AS_4B9462BD0, Traes_3AS_4C9442B30, Traes_3AS_4ED7066D5, Traes_3AS_4F5A9DEAB, Traes_3AS_51B04A5B3, Traes_3AS_529205E34, Traes_3AS_533E73A53, Traes_3AS_543509F59, Traes_3AS_54A64D009,
Traes_3AS_5529063F9, Traes_3AS_552E74797, Traes_3AS_5587F2F9F, Traes_3AS_56AAB384D, Traes_3AS_5A6A8504E, Traes_3AS_5ACE63418, Traes_3AS_5CC32EF86, Traes_3AS_5CC551C82, Traes_3AS_5D3F28C58, Traes_3AS_5E3A6377C, Traes_3AS_630A1A38A, Traes_3AS_6471FC3A2, Traes_3AS_660E14421, Traes_3AS_660E144211, Traes_3AS_66E201F3D, Traes_3AS_683116F59, Traes_3AS_693536752, Traes_3AS_6A6D4F62A, Traes_3AS_6AE2DC9C2, Traes_3AS_6B6E98D66, Traes_3AS_6CB1DBD28, Traes_3AS_6E07D44CE, Traes_3AS_6EEB8D2B2, Traes_3AS_74B6C9A34, Traes_3AS_74F68DAE6,
Traes_3AS_76DE756BE, Traes_3AS_7CF26C995, Traes_3AS_8308CA702, Traes_3AS_84E4B9D38, Traes_3AS_84E68B2AB, Traes_3AS_855F86851, Traes_3AS_8579D86E6, Traes_3AS_85C8DF57C, Traes_3AS_88AAED4BB, Traes_3AS_8B6A13B23, Traes_3AS_8C46E1C58, Traes_3AS_8C75D0FDA, Traes_3AS_8D6430054, Traes_3AS_8D9E4644B, Traes_3AS_8F6DD6059, Traes_3AS_9165253EC, Traes_3AS_91866922C, Traes_3AS_9442E0834, Traes_3AS_967BB92801, Traes_3AS_970B910D4, Traes_3AS_993B34F61, Traes_3AS_9C46547191, Traes_3AS_9E631473A, Traes_3AS_9F36BF015, Traes_3AS_A33AB6D7D,
Traes_3AS_A8E2916FB, Traes_3AS_A8FB59A29, Traes_3AS_A9F3BB2A9, Traes_3AS_AA00EC7CA, Traes_3AS_AAA495D32, Traes_3AS_ABE1029B8, Traes_3AS_ABF6FCBC8, Traes_3AS_ACC13CC21, Traes_3AS_B09E8B029, Traes_3AS_B3729DDF2, Traes_3AS_B626A26D9, Traes_3AS_B9877D50B, Traes_3AS_B9F1E6414, Traes_3AS_BCF1DC642, Traes_3AS_BF0A360A1, Traes_3AS_BF0DE4B3D, Traes_3AS_C0CAE774A, Traes_3AS_C5F292489, Traes_3AS_C6652998B, Traes_3AS_C724C5D06, Traes_3AS_C77080617, Traes_3AS_CDFA42198, Traes_3AS_D08B80F49, Traes_3AS_D1D99CCFC, Traes_3AS_D2DB116A9,
Traes_3AS_D50C8E907, Traes_3AS_D5CE7702B, Traes_3AS_D66C16D3C, Traes_3AS_D6C94F9F1, Traes_3AS_DC568865D, Traes_3AS_DC97EDFCA, Traes_3AS_E06140CCA, Traes_3AS_E4411C749, Traes_3AS_E5468D083, Traes_3AS_E64FFFCCE1, Traes_3AS_E7F650131, Traes_3AS_E8BB7E115, Traes_3AS_EBD1E9828, Traes_3AS_EC89A30CF, Traes_3AS_ECC8F7D10, Traes_3AS_ECE41BFF7, Traes_3AS_ED76DCA3D, Traes_3AS_ED819A0A4, Traes_3AS_EF2EDA54E, Traes_3AS_F2FEE0E6C, Traes_3AS_F40E0D2B2, Traes_3AS_F4B9650EE, Traes_3AS_F60393412, Traes_3AS_F65BE266E, Traes_3AS_F72693457,
Traes_3AS_F7ED1199F, Traes_3AS_F94A4EC7E, Traes_3AS_FB44FCCDA, Traes_3AS_FD533FE2B, Traes_3AS_FF3A7F279, Traes_3AS_FF831326D, Traes_3B_01F0A66DF, Traes_3B_081CD15BF, Traes_3B_0A6ED48BE, Traes_3B_105153DA2, Traes_3B_10577F834, Traes_3B_10713063A, Traes_3B_10FFEB757, Traes_3B_1319ABE11, Traes_3B_1388851A2, Traes_3B_14D68008C, Traes_3B_1B0A78EC4, Traes_3B_1B1E1E2B1, Traes_3B_1BE1B4969, Traes_3B_1D8B6A556, Traes_3B_22384335B, Traes_3B_248BB3C61, Traes_3B_284E45503, Traes_3B_2B45A100D, Traes_3B_2B7B665A9,
Traes_3B_2EE786AE1, Traes_3B_2FE27D408, Traes_3B_31B417ECF, Traes_3B_3320FBB78, Traes_3B_348D235D0, Traes_3B_387C6F29B, Traes_3B_3B6A8DEEF, Traes_3B_3BF0CF5B8, Traes_3B_3CA8F613E, Traes_3B_3D38700A3, Traes_3B_417C305B3, Traes_3B_420994D45, Traes_3B_4477AA6A4, Traes_3B_46AA3CEBD, Traes_3B_47C2F5C25, Traes_3B_50631A589, Traes_3B_55B913FD2, Traes_3B_58E3B5130, Traes_3B_59F3A656E, Traes_3B_5D2D7A5A6, Traes_3B_5DAEC6587, Traes_3B_5EE8348ED1, Traes_3B_60A84CC91, Traes_3B_62A713E5F, Traes_3B_64C00CC8B,
Traes_3B_67FEFCB2E, Traes_3B_6814689F5, Traes_3B_68BC37DD8, Traes_3B_6AC9160EB, Traes_3B_7447D77DE, Traes_3B_75132027B, Traes_3B_766420991, Traes_3B_771841358, Traes_3B_7751E8867, Traes_3B_7DB905F3C, Traes_3B_7F8E08668, Traes_3B_836F0BC3F, Traes_3B_842771C4C, Traes_3B_846FD1031, Traes_3B_851A30020, Traes_3B_8602F4480, Traes_3B_87C8FF368, Traes_3B_881EA4CD8, Traes_3B_8B9B2BEA1, Traes_3B_8CDB4C6EC, Traes_3B_90535BAF7, Traes_3B_90F2B79E9, Traes_3B_915FE8493, Traes_3B_94DDA8565, Traes_3B_96F7540DD,
Traes_3B_96F7540DD1, Traes_3B_96F9FDC4A, Traes_3B_987C3D183, Traes_3B_990298FF5, Traes_3B_99CDB9674, Traes_3B_9C0B9A3F6, Traes_3B_9CC748276, Traes_3B_9E2101666, Traes_3B_A117F9E1E, Traes_3B_A1EB9A90A, Traes_3B_A2AECCB08, Traes_3B_A3697F15A, Traes_3B_A39D6228A, Traes_3B_A39D6228A1, Traes_3B_A3E263CF3, Traes_3B_AC0144919, Traes_3B_AFA81CB35, Traes_3B_AFADAD03B, Traes_3B_B03DDA24B, Traes_3B_B513CB8F11, Traes_3B_B6DB7697F, Traes_3B_B777F2656, Traes_3B_BED905C12, Traes_3B_C0AA1ADAA, Traes_3B_C2FC3DCFB,
Traes_3B_C3CA8A407, Traes_3B_C428452D2, Traes_3B_C4D3C6FBC, Traes_3B_C689C92F9, Traes_3B_C84E7D9A4, Traes_3B_CA74A37EC, Traes_3B_CC4C8CE31, Traes_3B_CCAD3339E, Traes_3B_D0FE7D42B, Traes_3B_D13138967, Traes_3B_D3AC20CE9, Traes_3B_D5917ADF6, Traes_3B_D5FDB3EA4, Traes_3B_D6938FD32, Traes_3B_D7F84C82B, Traes_3B_DB5D7AA5B1, Traes_3B_DEBFF21E0, Traes_3B_DF8816636, Traes_3B_E1131EA03, Traes_3B_E1704FEE9, Traes_3B_E9038FDD0, Traes_3B_EC28C5786, Traes_3B_F3A5AA0D8, Traes_3B_F4870ACB3, Traes_3B_F4BDF6A19,
Traes_3B_F95AFA873, Traes_3B_FD63CD435, Traes_3DL_01FB41E811, Traes_3DL_0C23B5587, Traes_3DL_0E0B2A26A, Traes_3DL_0F9BF7CDD, Traes_3DL_106363985, Traes_3DL_107CEA95F, Traes_3DL_10CCDF363, Traes_3DL_124E9694D, Traes_3DL_1825C1F9E, Traes_3DL_19303F94D, Traes_3DL_1A8077138, Traes_3DL_1BA903449, Traes_3DL_1D86669CA, Traes_3DL_1DE43BCA2, Traes_3DL_216B2EBC8, Traes_3DL_227187FF2, Traes_3DL_2337AC76F, Traes_3DL_2391180B3, Traes_3DL_246BD3806, Traes_3DL_247F72C8D, Traes_3DL_255BB61D3, Traes_3DL_25E1DC532, Traes_3DL_25E541126,
Traes_3DL_281B6BCBF, Traes_3DL_2934DAF4C, Traes_3DL_325474F3D, Traes_3DL_32B7893BC, Traes_3DL_3B1D4CED7, Traes_3DL_3EF10D41F, Traes_3DL_41D59C45E, Traes_3DL_42363361B, Traes_3DL_4265DA60A, Traes_3DL_431F27B77, Traes_3DL_4574DE1DA, Traes_3DL_49C5CCEE8, Traes_3DL_4B684565D, Traes_3DL_4ED8BF525, Traes_3DL_505EA28A7, Traes_3DL_5381F84EF, Traes_3DL_54CC236B7, Traes_3DL_564FE4223, Traes_3DL_5667DA734, Traes_3DL_575C5670C, Traes_3DL_5E12422AD, Traes_3DL_6006B709D, Traes_3DL_6032DB40E, Traes_3DL_617A13231, Traes_3DL_663081CEA,
Traes_3DL_69A819E9E, Traes_3DL_69C2B3763, Traes_3DL_69D6914C4, Traes_3DL_69F52C1A9, Traes_3DL_6B1815F7D, Traes_3DL_6B1A85035, Traes_3DL_6B4E7C1C4, Traes_3DL_6CC9B9403, Traes_3DL_71B381509, Traes_3DL_75BB42AD6, Traes_3DL_796D247E4, Traes_3DL_7E980C685, Traes_3DL_82F5E0F65, Traes_3DL_86B0D75D9, Traes_3DL_87B423791, Traes_3DL_8829F527F, Traes_3DL_8B8C61B5C, Traes_3DL_8C0D8B750, Traes_3DL_923933BC0, Traes_3DL_927AB8E99, Traes_3DL_9830E4264, Traes_3DL_98D02CB55, Traes_3DL_9BEB04F72, Traes_3DL_A052E88B8, Traes_3DL_A162F2A81,
Traes_3DL_A3519FAF7, Traes_3DL_A3D46AF86, Traes_3DL_A4B05767A, Traes_3DL_A515D882E, Traes_3DL_A709CB441, Traes_3DL_AB5137852, Traes_3DL_AC265D2C2, Traes_3DL_B7CC1E38E, Traes_3DL_BE884863B, Traes_3DL_C73C97FFC, Traes_3DL_C84C0BCBC, Traes_3DL_CCCAF26BC, Traes_3DL_CDBB45EBA, Traes_3DL_CDF98F11F, Traes_3DL_D020CE3BF, Traes_3DL_D12BB3CDF, Traes_3DL_D27F1C9CF, Traes_3DL_D9F5C6B7F, Traes_3DL_DB2EC12F7, Traes_3DL_DBDDA145D, Traes_3DL_E7FB2F9F1, Traes_3DL_E81FADE35, Traes_3DL_EA7C7F622, Traes_3DL_EB287F877, Traes_3DL_EC1DE49E1,
Traes_3DL_EF7248649, Traes_3DL_F11A99B04, Traes_3DL_F1CFFFAAA, Traes_3DL_F45452378, Traes_3DL_F454523781, Traes_3DL_F5BA39EAE, Traes_3DL_F8B4666DA, Traes_3DL_FB362CB59, Traes_3DL_FBDAB64AA, Traes_3DL_FD91D6C68, Traes_3DS_00A49D2B7, Traes_3DS_04185602B, Traes_3DS_0A0650113, Traes_3DS_0E27BC4BD, Traes_3DS_180235860, Traes_3DS_19605A072, Traes_3DS_1BB6E34D8, Traes_3DS_1F0B93786, Traes_3DS_2A3CB1E39, Traes_3DS_2C3A6ADFE, Traes_3DS_2FA5164A9, Traes_3DS_312B5AE1B, Traes_3DS_3170E2B9B, Traes_3DS_32092CFF0, Traes_3DS_33305FEA1,
Traes_3DS_375F1B175, Traes_3DS_3F8BFB9F5, Traes_3DS_43D855A74, Traes_3DS_4D6C03FCF, Traes_3DS_525EC7388, Traes_3DS_56147E72B, Traes_3DS_5BD2207C6, Traes_3DS_5D10EC11F, Traes_3DS_5DFD7A0C1, Traes_3DS_5E7EB0C2F, Traes_3DS_5FA3D5EF4, Traes_3DS_62C657A01, Traes_3DS_63C1C25E6, Traes_3DS_66016AD92, Traes_3DS_6F159E857, Traes_3DS_735801C27, Traes_3DS_753B2EF6D, Traes_3DS_75942DED6, Traes_3DS_7A9DCFCEE, Traes_3DS_7A9FDF4AD, Traes_3DS_7D0D8F69F, Traes_3DS_7F7F46D4B, Traes_3DS_83BC04951, Traes_3DS_86DD6E0A6, Traes_3DS_8AFD0BD51,
Traes_3DS_8D2A92EF2, Traes_3DS_92C9B2651, Traes_3DS_948E05987, Traes_3DS_9897882C9, Traes_3DS_9D3573B2A, Traes_3DS_9DE5FD84F, Traes_3DS_A18CC4913, Traes_3DS_A37419890, Traes_3DS_A379914C4, Traes_3DS_AB1F42129, Traes_3DS_BC0AAD01B, Traes_3DS_BDA7E2864, Traes_3DS_C0DC722C2, Traes_3DS_C0E4FC18F, Traes_3DS_C141A0B81, Traes_3DS_C8FA6B6A2, Traes_3DS_CB161F27C, Traes_3DS_CE5B889CC, Traes_3DS_CEB6ACFB1, Traes_3DS_D354413A1, Traes_3DS_D7629B48F, Traes_3DS_D93005A86, Traes_3DS_DD5EE38D9, Traes_3DS_DEE900F71, Traes_3DS_ECB844CBC,
Traes_3DS_EE7D368DD, Traes_3DS_F163515C2, Traes_3DS_F37097BF9, Traes_3DS_F7202E875, Traes_3DS_F74349DF3, Traes_3DS_FB009D102, Traes_3DS_FB1CE2622, Traes_3DS_FD284C851, Traes_3DS_FEECE39D3, Traes_4AL_0003F8931, Traes_4AL_001CD0D65, Traes_4AL_0021A0CA6, Traes_4AL_00BA073E8, Traes_4AL_00DB56D41, Traes_4AL_00E0A8E92, Traes_4AL_011B0645D, Traes_4AL_0129C8810, Traes_4AL_017DF1937, Traes_4AL_01FBB334C, Traes_4AL_01FD4959A, Traes_4AL_0391CAB22, Traes_4AL_03D0B9AAA, Traes_4AL_03FA973CB, Traes_4AL_045792989, Traes_4AL_0524CD335,
Traes_4AL_05C856ADD, Traes_4AL_060131441, Traes_4AL_067945CFA, Traes_4AL_06CB7AE18, Traes_4AL_088D3E9A6, Traes_4AL_096D26391, Traes_4AL_09ECEC7C6, Traes_4AL_0A0BCA67E, Traes_4AL_0A3118E38, Traes_4AL_0A4CEFC07, Traes_4AL_0A76DB7A4, Traes_4AL_0B707A57D, Traes_4AL_0BE08D907, Traes_4AL_0C3D39404, Traes_4AL_0C8DFDE2B, Traes_4AL_0CF5CE911, Traes_4AL_0D04E2FD3, Traes_4AL_0DE07473D, Traes_4AL_0E446F744, Traes_4AL_0F0612B29, Traes_4AL_0F12BF5E1, Traes_4AL_11797D6F1, Traes_4AL_11B397C14, Traes_4AL_11CFB5AC1, Traes_4AL_12862D3F2,
Traes_4AL_140E3F2AC, Traes_4AL_145D49478, Traes_4AL_148C58509, Traes_4AL_152F3794F, Traes_4AL_156DD2673, Traes_4AL_158B970F4, Traes_4AL_164AE6949, Traes_4AL_16908E0CA, Traes_4AL_16C72AA06, Traes_4AL_170182078, Traes_4AL_1724A8A27, Traes_4AL_1746858CF, Traes_4AL_1794294B0, Traes_4AL_1796AD49F, Traes_4AL_17C4B47B3, Traes_4AL_1824336B8, Traes_4AL_1837AA7BC, Traes_4AL_18696DF2E, Traes_4AL_193A5756A, Traes_4AL_19EFE5ECC, Traes_4AL_1A77E3F76, Traes_4AL_1B3E7B791, Traes_4AL_1B5729478, Traes_4AL_1C63E8B90, Traes_4AL_1C6E2A6BF,
Traes_4AL_1CC83F0F7, Traes_4AL_1CD626203, Traes_4AL_1DD720D50, Traes_4AL_1E66EF4F7, Traes_4AL_1E9C37327, Traes_4AL_1F49A9D0D, Traes_4AL_20224E98A, Traes_4AL_2069BDB92, Traes_4AL_211214EDB, Traes_4AL_2118839B2, Traes_4AL_218912B49, Traes_4AL_21D75AE88, Traes_4AL_2257954B9, Traes_4AL_230A15442, Traes_4AL_263EE0051, Traes_4AL_273ACCFFD, Traes_4AL_27F54162C, Traes_4AL_286F71214, Traes_4AL_287B5D344, Traes_4AL_2972B9FCD, Traes_4AL_2974201D9, Traes_4AL_2A2E81E05, Traes_4AL_2A529A1DD, Traes_4AL_2A6C6F593, Traes_4AL_2A9642918,
Traes_4AL_2B70B04B6, Traes_4AL_2C1777AE2, Traes_4AL_2C8A9D4E8, Traes_4AL_2D499E602, Traes_4AL_2DC24CE38, Traes_4AL_2DF0A8BC0, Traes_4AL_2E2679540, Traes_4AL_2E2B125F6, Traes_4AL_2F0A77294, Traes_4AL_2F0A772941, Traes_4AL_2F6A1ED61, Traes_4AL_2F7E6536A, Traes_4AL_304857244, Traes_4AL_3051E51BE, Traes_4AL_3092D9C2A, Traes_4AL_316A6A39E, Traes_4AL_31D497D7B, Traes_4AL_31E7728B5, Traes_4AL_320703FD2, Traes_4AL_322D84EDE, Traes_4AL_328B98F9F, Traes_4AL_3464D151A, Traes_4AL_350F24589, Traes_4AL_35EEF70E4, Traes_4AL_38AADA33F,
Traes_4AL_3A009739E, Traes_4AL_3A456F2AB, Traes_4AL_3B05D8EC6, Traes_4AL_3B3A39147, Traes_4AL_3B6AE8442, Traes_4AL_3BE1CA5A8, Traes_4AL_3BE99B83A, Traes_4AL_3BFAF2A1E, Traes_4AL_3C11D1759, Traes_4AL_3C1D2E181, Traes_4AL_3C5D2E722, Traes_4AL_3C7432A1E, Traes_4AL_3D2B5B7A8, Traes_4AL_3D689F240, Traes_4AL_3DC676974, Traes_4AL_3E480794D, Traes_4AL_3F040B2CC, Traes_4AL_3F0864D1C, Traes_4AL_3FEBACE36, Traes_4AL_41666607C, Traes_4AL_41C63E6A2, Traes_4AL_42B8CC574, Traes_4AL_42EF20367, Traes_4AL_42FD13EC2, Traes_4AL_43C067DBB,
Traes_4AL_44A0F4086, Traes_4AL_44C4C0B50, Traes_4AL_45EC959541, Traes_4AL_4628E2B0C, Traes_4AL_464720845, Traes_4AL_47A50BE2E, Traes_4AL_47E925781, Traes_4AL_482E04413, Traes_4AL_4918EEEF1, Traes_4AL_4958FAA68, Traes_4AL_49A8E719D, Traes_4AL_4AE9E46B4, Traes_4AL_4B6034C14, Traes_4AL_4B6A20EB3, Traes_4AL_4B9D56131, Traes_4AL_4C3B1561B, Traes_4AL_4CD495B5D, Traes_4AL_4DBFBAFCB, Traes_4AL_4DD2D3F7B, Traes_4AL_4EB7D2C56, Traes_4AL_4FF85D8E9, Traes_4AL_50F84245B, Traes_4AL_51F69C27C, Traes_4AL_525B8BAA8, Traes_4AL_52C5B673D,
Traes_4AL_5319DD7C1, Traes_4AL_53A44620C, Traes_4AL_53D184BC0, Traes_4AL_53EED1B26, Traes_4AL_54D8E889A, Traes_4AL_552786FF7, Traes_4AL_5643E3C32, Traes_4AL_56B8D9731, Traes_4AL_58194AF33, Traes_4AL_5819AF5D6, Traes_4AL_594DD94AB, Traes_4AL_597C42552, Traes_4AL_59B858338, Traes_4AL_59C22AEFB, Traes_4AL_59D42FE0A, Traes_4AL_59F4BA211, Traes_4AL_5AA1DFD55, Traes_4AL_5B43E8346, Traes_4AL_5C22163C4, Traes_4AL_5C4D8798C, Traes_4AL_5D769AED8, Traes_4AL_5DBC8A862, Traes_4AL_5DE43D655, Traes_4AL_5E86DF14B, Traes_4AL_5F2CDF7C7,
Traes_4AL_5FF7D16B8, Traes_4AL_607DC5FB9, Traes_4AL_60A10F6CD, Traes_4AL_60D79FB15, Traes_4AL_60DF5384D, Traes_4AL_61B6D8837, Traes_4AL_631CCA6F0, Traes_4AL_6367712DA, Traes_4AL_63DCA3C94, Traes_4AL_63ED7C6F0, Traes_4AL_63ED7C6F01, Traes_4AL_6411D2E1F, Traes_4AL_64C5A9749, Traes_4AL_64C845AE6, Traes_4AL_64F21B195, Traes_4AL_6752FAFB9, Traes_4AL_67A4C9616, Traes_4AL_688F0EA17, Traes_4AL_68FAFA3FA, Traes_4AL_69EEFB3DA, Traes_4AL_6A4A1D3B0, Traes_4AL_6B540C95C, Traes_4AL_6BC4CD744, Traes_4AL_6C152CCAE, Traes_4AL_6C5C604A0,
Traes_4AL_6C73AD78E, Traes_4AL_6CB2AD4B1, Traes_4AL_6D2F18960, Traes_4AL_6DD79C11B, Traes_4AL_6DEBEED0F, Traes_4AL_6EAADC566, Traes_4AL_6F9671F2B, Traes_4AL_70CEA3062, Traes_4AL_710B39988, Traes_4AL_711CE4DC9, Traes_4AL_71E0C196D, Traes_4AL_7241716B6, Traes_4AL_747A18E53, Traes_4AL_74A0F59A6, Traes_4AL_74BBB755F, Traes_4AL_766B299B1, Traes_4AL_766B299B11, Traes_4AL_76AF95CA9, Traes_4AL_76CB2DE24, Traes_4AL_7742FFD9E, Traes_4AL_77ECD3F43, Traes_4AL_7830D8A96, Traes_4AL_783D5A8DE, Traes_4AL_78E86F065, Traes_4AL_78F06A39A,
Traes_4AL_7A49D265B, Traes_4AL_7B4A6F76A, Traes_4AL_7B803A3D1, Traes_4AL_7BB44EC91, Traes_4AL_7CC1A63D3, Traes_4AL_7D36AEDC8, Traes_4AL_7D3A285E4, Traes_4AL_7DDCFABE9, Traes_4AL_7E1332E32, Traes_4AL_7E93C2ECA, Traes_4AL_7EFEEF7C9, Traes_4AL_7F1220546, Traes_4AL_81A97AFD2, Traes_4AL_81AAFD885, Traes_4AL_81EF65E93, Traes_4AL_8224C29A9, Traes_4AL_826BDEABF, Traes_4AL_82D55AFF5, Traes_4AL_8326536F6, Traes_4AL_8348120F3, Traes_4AL_83F6BBE38, Traes_4AL_8471BAE31, Traes_4AL_84E1F12C1, Traes_4AL_84E91F1EC, Traes_4AL_858CE90C8,
Traes_4AL_85A871356, Traes_4AL_85B9B7CDB1, Traes_4AL_861E8DBD8, Traes_4AL_8628F7A39, Traes_4AL_862B77F1D, Traes_4AL_8686945E2, Traes_4AL_873E4F2F7, Traes_4AL_8849AE1BC, Traes_4AL_886C5B810, Traes_4AL_887038934, Traes_4AL_8911073AB, Traes_4AL_8952EE772, Traes_4AL_8A0FB93C1, Traes_4AL_8BCE46958, Traes_4AL_8C7636C36, Traes_4AL_8CEBC2DCF, Traes_4AL_8D6A610BE, Traes_4AL_8DE0CBE83, Traes_4AL_8E8063A5D, Traes_4AL_8EF2C2D8D, Traes_4AL_8F0290B9D, Traes_4AL_8F26C77CE, Traes_4AL_8FABAA6C3, Traes_4AL_900AC3A03, Traes_4AL_90B80CAC5,
Traes_4AL_921B6ADAB, Traes_4AL_922EC410A, Traes_4AL_925E5A9C4, Traes_4AL_92E1FDAEE, Traes_4AL_93F44F20D, Traes_4AL_949964316, Traes_4AL_94BCE76E7, Traes_4AL_950BBBFA8, Traes_4AL_95E3ABDAD, Traes_4AL_9726307FF, Traes_4AL_9741E1263, Traes_4AL_976F50EF1, Traes_4AL_982370ADA, Traes_4AL_987BF5EF5, Traes_4AL_9C2555C8A, Traes_4AL_9C8056A85, Traes_4AL_9C8E398AD, Traes_4AL_9C8E398AD1, Traes_4AL_9C8E398AD2, Traes_4AL_9D2A14522, Traes_4AL_9D2EFE3AB, Traes_4AL_9DBB68E8F, Traes_4AL_9E250501B, Traes_4AL_9EAD22CAB, Traes_4AL_9F74E0398,
Traes_4AL_9FC6CA3EF, Traes_4AL_A0A015B35, Traes_4AL_A0BA8C598, Traes_4AL_A0ED75A26, Traes_4AL_A10225940, Traes_4AL_A16A981D6, Traes_4AL_A1BEA87AB, Traes_4AL_A22E3977B, Traes_4AL_A22E3977B1, Traes_4AL_A254D5597, Traes_4AL_A2A695E20, Traes_4AL_A345D7FAD, Traes_4AL_A3F617305, Traes_4AL_A40525A54, Traes_4AL_A4B73CC6A1, Traes_4AL_A51F384D81, Traes_4AL_A58C48417, Traes_4AL_A5AC2BDF2, Traes_4AL_A5BC0BDBA, Traes_4AL_A5CD884CC, Traes_4AL_A658D7DC6, Traes_4AL_A710BA481, Traes_4AL_A7BA1F61B, Traes_4AL_A817C78D7, Traes_4AL_A8F6DFDF9,
Traes_4AL_A9363794F, Traes_4AL_A968ABA88, Traes_4AL_A9D352A03, Traes_4AL_AA326BB25, Traes_4AL_AA6783CC4, Traes_4AL_AAB70FF2D, Traes_4AL_AAEC3B435, Traes_4AL_AAF1F0F43, Traes_4AL_AB52582F7, Traes_4AL_AB634A9AC, Traes_4AL_AC322634F, Traes_4AL_AC4724319, Traes_4AL_AD7C466E0, Traes_4AL_AD81E7D4B, Traes_4AL_ADE3588FA, Traes_4AL_AEA2964A5, Traes_4AL_AECA32B9B, Traes_4AL_AF3BE0639, Traes_4AL_AFF15F2E5, Traes_4AL_B0395ACE3, Traes_4AL_B174DBADB, Traes_4AL_B17E37C59, Traes_4AL_B185ECEB6, Traes_4AL_B1EF77D9E, Traes_4AL_B261A1FAF
